L-valine biosynthesis in Flavobacterium subsaxonicum WB 4.1-42 = DSM 21790

Class: Amino-acid biosynthesis. Proteins placed by automatic annotation (unreviewed entries).

Sub-pathway: L-valine from pyruvate
Step 1 of 4: acetolactate synthase (EC 2.2.1.6). Genes: Q766_12980 (A0A0A2MI99), Q766_12975 (A0A0A2MLB3)
  2 pyruvate + H(+) = (2S)-2-acetolactate + CO2 [RHEA:25249]
Step 3 of 4: dihydroxy-acid dehydratase (EC 4.2.1.9). Genes: ilvD (Q766_12985, A0A0A2MLK8)
  (2R,3R)-2,3-dihydroxy-3-methylpentanoate = (S)-3-methyl-2-oxopentanoate + H2O [RHEA:27694]
  (2R)-2,3-dihydroxy-3-methylbutanoate = 3-methyl-2-oxobutanoate + H2O [RHEA:24809]
Step 4 of 4: branched-chain-amino-acid transaminase (EC 2.6.1.42). Genes: ilvE (Q766_05950, A0A0A2MNL8)
  L-leucine + 2-oxoglutarate = 4-methyl-2-oxopentanoate + L-glutamate [RHEA:18321]
  L-isoleucine + 2-oxoglutarate = (S)-3-methyl-2-oxopentanoate + L-glutamate [RHEA:24801]
  L-valine + 2-oxoglutarate = 3-methyl-2-oxobutanoate + L-glutamate [RHEA:24813]
Step 4 of 4: branched-chain-amino-acid transaminase (EC 2.6.1.42). Genes: ilvE (Q766_12990, A0A0A2MJ96)
  L-isoleucine + 2-oxoglutarate = (S)-3-methyl-2-oxopentanoate + L-glutamate [RHEA:24801]
  L-valine + 2-oxoglutarate = 3-methyl-2-oxobutanoate + L-glutamate [RHEA:24813]
  L-leucine + 2-oxoglutarate = 4-methyl-2-oxopentanoate + L-glutamate [RHEA:18321]

Not placed at a step:
Other members. Genes: Q766_12965 (A0A0A2MJ91)
